# Histidine metabolism - Streptomyces kordofanensis
KEGG pathway skor00340
Organism: Streptomyces kordofanensis (Prokaryotes > Bacteria > Actinomycetota > Streptomyces)
Projected from a reference pathway through KEGG orthologs, so not all of it need apply to this organism.
Only part of this genome's gene assignments is listed here.
Class: Metabolism > Amino acid metabolism

## Reactions
- L-Histidinol phosphate => L-Histidinol. L-Histidinol phosphate + H2O <=> L-Histidinol + Orthophosphate (R03013, EC 3.1.3.15). Catalysed by histidinol-phosphatase: hisN (LUW75_06450).
- L-Histidinol => L-Histidinal. L-Histidinol + NAD+ <=> L-Histidinal + NADH + H+ (R03012, EC 1.1.1.23). Catalysed by histidinol dehydrogenase: hisD (LUW75_19100).
- L-Histidinal => L-Histidine. L-Histidinal + H2O + NAD+ <=> L-Histidine + NADH + H+ (R01163, EC 1.1.1.23). Catalysed by histidinol dehydrogenase: hisD.
- 4-Imidazolone-5-propanoate => N-Formimino-L-glutamate. 4-Imidazolone-5-propanoate + H2O <=> N-Formimino-L-glutamate (R02288, EC 3.5.2.7). Catalysed by imidazolonepropionase: hutI (LUW75_15365).

## Modules complete in this genome
- Histidine biosynthesis, PRPP => histidine (M00026)
